Selenocysteinyl-tRNA(Sec) biosynthesis in Cellulomonas soli

Class: Aminoacyl-tRNA biosynthesis. Proteins placed by automatic annotation (unreviewed entries).

Sub-pathway: L-seryl-tRNA(Sec) from L-serine and tRNA(Sec)
Step 1 of 1: serine--tRNA ligase (EC 6.1.1.11). Genes: serS (CSO01_16140, A0A512PCG4)
  tRNA(Sec) + L-serine + ATP = L-seryl-tRNA(Sec) + AMP + diphosphate + H(+) [RHEA:42580]
  tRNA(Ser) + L-serine + ATP = L-seryl-tRNA(Ser) + AMP + diphosphate + H(+) [RHEA:12292]
